Organism: Mus musculus (translated from human by orthology)

Regulation collected from pathway and interaction resources:
- Phosphorylation at Ser1420 by Csnk1e [SIGNOR; PMID 16513652]
- Phosphorylation at Ser1430 by Csnk1e [SIGNOR; PMID 16513652]
- Phosphorylation at Thr1479 by Csnk1g1 [NCI-PID, PhosphoSite, SIGNOR; PMID 16341016, 19107203, 19309792]; Csnk1d [REACH, SIGNOR; PMID 23778311, 35487243]; Csnk1g3 [SIGNOR; PMID 35487243]; Csnk1g3 [SIGNOR; PMID 35487243]
- Phosphorylation at Ser1490 by Cdk14 [PhosphoSite, SIGNOR, Sparser, dbPTM; PMID 20059949, 30930164, 24794231, 16341017, 17698587, 19801552]; Gsk3b [HPRD, KEA, PhosphoSite, REACH, SIGNOR, Sparser; PMID 16365045, 16341017, 16890161, 22357953, 33388549]; Sik2 [SIGNOR; PMID 35277657]; Gsk3a [PhosphoSite, SIGNOR; PMID 35487243]; Apc [SIGNOR; PMID 16341017]; Axin1 [SIGNOR; PMID 16341017]; Ccny [SIGNOR; PMID 24794231]; Sik2 [SIGNOR; PMID 35277657]; Csnk1d [PhosphoSite]; Csnk1a1 [PhosphoSite]; Csnk1e [PhosphoSite]; Mapk3 [PhosphoSite]
- Phosphorylation at Thr1493 by Csnk1g3 [SIGNOR; PMID 35487243]; Csnk1a1 [SIGNOR; PMID 16341017]; Csnk1d [SIGNOR; PMID 35487243]; Csnk1g3 [SIGNOR; PMID 35487243]; Csnk1a1 [PhosphoSite, SIGNOR; PMID 16341017]
- Phosphorylation at Thr1572 by Gsk3b [HPRD, KEA, PhosphoSite; PMID 16365045]; Gsk3a [PhosphoSite]; Csnk1a1 [PhosphoSite]; Mapk3 [PhosphoSite]
- Phosphorylation at Ser1579 by Csnk2a1 [PhosphoSite]
- Phosphorylation at Ser1607 by Gsk3b [HPRD, KEA, PhosphoSite; PMID 16365045]; Gsk3a [PhosphoSite]; Csnk1a1 [PhosphoSite]

Target: Lrp6
Identifier: O88572
Protein name: Low-density lipoprotein receptor-related protein 6